# DNA damage response > DNA damage sensing and signalling > DNA damage checkpoint activation > 9-1-1 complex recruiting factor (RAD17)

Organism: Beta vulgaris
Source: MapMan bin assignment (PLAZA 5.0)

Genes assigned to this bin (1):
- EL10Ac6g15524

Identifier: 14.1.3.3
Parent bin: DNA damage response > DNA damage sensing and signalling > DNA damage checkpoint activation
